Organism: Digitaria exilis. Proteins placed by automatic annotation (unreviewed entries).

Sub-pathway: lanosterol from farnesyl diphosphate
Step 1 of 3: squalene synthase (EC 2.5.1.21). Genes: HU200_029861 (A0A835ER78)
  2 (2E,6E)-farnesyl diphosphate + NADPH + H(+) = squalene + 2 diphosphate + NADP(+) [RHEA:32295]
  2 (2E,6E)-farnesyl diphosphate + NADH + H(+) = squalene + 2 diphosphate + NAD(+) [RHEA:32299]
Step 1 of 3: squalene synthase (EC 2.5.1.21). Genes: HU200_003100 (A0A835FY89)
  2 (2E,6E)-farnesyl diphosphate + NADH + H(+) = squalene + 2 diphosphate + NAD(+) [RHEA:32299]
  2 (2E,6E)-farnesyl diphosphate + NADPH + H(+) = squalene + 2 diphosphate + NADP(+) [RHEA:32295]
Step 2 of 3: squalene monooxygenase (EC 1.14.14.17). Genes: HU200_048592 (A0A835B0V7), HU200_025334 (A0A835CAF4)
  squalene + reduced [NADPH--hemoprotein reductase] + O2 = (S)-2,3-epoxysqualene + oxidized [NADPH--hemoprotein reductase] + H2O + H(+) [RHEA:25282]

Pathway: lanosterol biosynthesis (terpene metabolism) in Digitaria exilis.
